Carbon fixation in photosynthetic organisms - Bergeyella cardium
KEGG pathway bcad00710
Organism: Bergeyella cardium (Prokaryotes > Bacteria > Bacteroidota > Bergeyella)
Genes are placed on KEGG's reference pathway by orthology. The organism may not use every step.
Class: Metabolism > Energy metabolism

Reductive pentose phosphate cycle (Calvin cycle) (module M00165, partly present):
1. CO2 + D-Ribulose 1,5-bisphosphate => 3-Phospho-D-glycerate. Reaction R00024. No gene is listed for this step.
2. 3-Phospho-D-glycerate => 3-Phospho-D-glyceroyl phosphate. ATP + 3-Phospho-D-glycerate <=> ADP + 3-Phospho-D-glyceroyl phosphate (R01512, EC 2.7.2.3). Catalysed by phosphoglycerate kinase: pgk (DBX24_04360).
3. 3-Phospho-D-glyceroyl phosphate => D-Glyceraldehyde 3-phosphate. D-Glyceraldehyde 3-phosphate + Orthophosphate + NAD+ <=> 3-Phospho-D-glyceroyl phosphate + NADH + H+ (R01061, EC 1.2.1.12). Catalysed by glyceraldehyde 3-phosphate dehydrogenase (phosphorylating): gap (DBX24_00755).
4. D-Glyceraldehyde 3-phosphate <=> Glycerone phosphate (R01015, EC 5.3.1.1). Catalysed by triosephosphate isomerase (TIM): DBX24_05305.
5. D-Glyceraldehyde 3-phosphate + Glycerone phosphate => D-Fructose 1,6-bisphosphate. D-Fructose 1,6-bisphosphate <=> Glycerone phosphate + D-Glyceraldehyde 3-phosphate (R01068, EC 4.1.2.13). Catalysed by fructose-bisphosphate aldolase, class II: fbaA (DBX24_04555).
6. D-Fructose 1,6-bisphosphate => D-Fructose 6-phosphate. D-Fructose 1,6-bisphosphate + H2O <=> D-Fructose 6-phosphate + Orthophosphate (R00762, EC 3.1.3.11). Catalysed by fructose-1,6-bisphosphatase I: DBX24_06070.
7. D-Fructose 6-phosphate + D-Glyceraldehyde 3-phosphate <=> D-Erythrose 4-phosphate + D-Xylulose 5-phosphate (R01067, EC 2.2.1.1). Catalysed by transketolase: DBX24_01990, DBX24_01995.
8. D-Erythrose 4-phosphate + Glycerone phosphate => Sedoheptulose 1,7-bisphosphate. Sedoheptulose 1,7-bisphosphate <=> Glycerone phosphate + D-Erythrose 4-phosphate (R01829, EC 4.1.2.13). Catalysed by fructose-bisphosphate aldolase, class II: fbaA.
9. From the product of step 7: D-Erythrose 4-phosphate + D-Fructose 6-phosphate => Sedoheptulose 7-phosphate + D-Glyceraldehyde 3-phosphate. Sedoheptulose 7-phosphate + D-Glyceraldehyde 3-phosphate <=> D-Erythrose 4-phosphate + D-Fructose 6-phosphate (R08575, EC 2.2.1.2). Catalysed by transaldolase: fsa (DBX24_00410).
10. From the product of step 8: Sedoheptulose 1,7-bisphosphate => Sedoheptulose 7-phosphate. Reaction R01845. No gene is listed for this step.
11. Sedoheptulose 7-phosphate + D-Glyceraldehyde 3-phosphate <=> D-Ribose 5-phosphate + D-Xylulose 5-phosphate (R01641, EC 2.2.1.1). Catalysed by transketolase: DBX24_01990, DBX24_01995.
12. D-Ribose 5-phosphate <=> D-Ribulose 5-phosphate (R01056, EC 5.3.1.6). Catalysed by ribose 5-phosphate isomerase B: rpiB (DBX24_04525).
13. From the product of step 11: D-Xylulose 5-phosphate => D-Ribulose 5-phosphate. D-Ribulose 5-phosphate <=> D-Xylulose 5-phosphate (R01529, EC 5.1.3.1). Catalysed by ribulose-phosphate 3-epimerase: DBX24_08585.
14. D-Ribulose 5-phosphate => D-Ribulose 1,5-bisphosphate. Reaction R01523. No gene is listed for this step.

Further reactions:
  Oxaloacetate => (S)-Malate. (S)-Malate + NAD+ <=> Oxaloacetate + NADH + H+ (R00342, EC 1.1.1.37). Catalysed by malate dehydrogenase: DBX24_01840.
  Oxaloacetate => Phosphoenolpyruvate. ATP + Oxaloacetate <=> ADP + Phosphoenolpyruvate + CO2 (R00341, EC 4.1.1.49). Catalysed by phosphoenolpyruvate carboxykinase (ATP): pckA (DBX24_03810).
  (S)-Malate <=> Pyruvate + CO2. (S)-Malate + NADP+ <=> Pyruvate + CO2 + NADPH + H+ (R00216, EC 1.1.1.40). Catalysed by malate dehydrogenase (oxaloacetate-decarboxylating)(NADP+): DBX24_07060.
